Pathway: Glycerophospholipid metabolism - Photorhabdus laumondii subsp. laumondii TTO1
KEGG pathway plu00564
Organism: Photorhabdus laumondii subsp. laumondii TTO1 (Prokaryotes > Bacteria > Enterobacteria > Photorhabdus)
Genes are placed on KEGG's reference pathway by orthology. The organism may not use every step.
Class: Metabolism > Lipid metabolism

[Phosphatidylethanolamine (PE) biosynthesis, PA => PS => PE (module M00093, complete in this genome)]
Step 1: Phosphatidate => CDP-diacylglycerol. CTP + Phosphatidate <=> Diphosphate + CDP-diacylglycerol (R01799, EC 2.7.7.41). Catalysed by phosphatidate cytidylyltransferase: unnamed protein product (plu4775), cdsA (plu0678).
Step 2: CDP-diacylglycerol => Phosphatidylserine. CDP-diacylglycerol + L-Serine <=> CMP + Phosphatidylserine (R01800, EC 2.7.8.8). Catalysed by CDP-diacylglycerol---serine O-phosphatidyltransferase: pssA (plu1271).
Step 3: Phosphatidylserine => Phosphatidylethanolamine. Phosphatidylserine <=> Phosphatidylethanolamine + CO2 (R02055, EC 4.1.1.65). Catalysed by phosphatidylserine decarboxylase: psd (plu4597).

[Further reactions]
- 1,2-Diacyl-sn-glycerol => Phosphatidate. ATP + 1,2-Diacyl-sn-glycerol <=> ADP + Phosphatidate (R02240, EC 2.7.1.107). Catalysed by diacylglycerol kinase (ATP): dgkA (plu4375).
- sn-Glycero-3-phosphocholine => sn-Glycerol 3-phosphate + Choline. sn-Glycero-3-phosphocholine + H2O <=> Choline + sn-Glycerol 3-phosphate (R01030, EC 3.1.4.46). Catalysed by glycerophosphoryl diester phosphodiesterase: glpQ (plu4120).
- sn-Glycerol 3-phosphate <=> Glycerone phosphate. sn-Glycerol 3-phosphate + NAD+ <=> Glycerone phosphate + NADH + H+ (R00842, EC 1.1.1.94). Catalysed by glycerol-3-phosphate dehydrogenase (NAD(P)+): gpsA (plu4838).
- 1-Acyl-sn-glycerol 3-phosphate => Phosphatidate. Phosphatidate + CoA <=> 1-Acyl-sn-glycerol 3-phosphate + Acyl-CoA (R02241, EC 2.3.1.51). Catalysed by 1-acyl-sn-glycerol-3-phosphate acyltransferase: plsC (plu3948).
- sn-Glycerol 1-phosphate => Heptaprenylglyceryl phosphate. sn-Glycerol 1-phosphate + all-trans-Heptaprenyl diphosphate <=> Heptaprenylglyceryl phosphate + Diphosphate (R12699, EC 2.5.1.-). Catalysed by heptaprenylglyceryl phosphate synthase: unnamed protein product (plu3366).
- sn-Glycerol 3-phosphate <=> Glycerone phosphate. sn-Glycerol 3-phosphate + NADP+ <=> Glycerone phosphate + NADPH + H+ (R00844, EC 1.1.1.94). Catalysed by glycerol-3-phosphate dehydrogenase (NAD(P)+): gpsA.
- sn-Glycerol 3-phosphate <=> Glycerone phosphate. sn-Glycerol 3-phosphate + FAD <=> Glycerone phosphate + FADH2 (R00848, EC 1.1.5.3). Catalysed by glycerol-3-phosphate dehydrogenase: glpD (plu0194).
- sn-Glycerol 3-phosphate => 1-Acyl-sn-glycerol 3-phosphate. sn-Glycerol 3-phosphate + Acyl-CoA <=> 1-Acyl-sn-glycerol 3-phosphate + CoA (R00851, EC 2.3.1.15). Catalysed by glycerol-3-phosphate O-acyltransferase: plsB (plu4376).
- sn-Glycerol 3-phosphate => 1-Acyl-sn-glycerol 3-phosphate. Acyl phosphate + sn-Glycerol 3-phosphate <=> 1-Acyl-sn-glycerol 3-phosphate + Orthophosphate (R12241, EC 2.3.1.275). Catalysed by acyl phosphate:glycerol-3-phosphate acyltransferase: unnamed protein product (plu3975).
- Ethanolamine <=> Acetaldehyde. Ethanolamine <=> Acetaldehyde + Ammonia (R00749, EC 4.3.1.7). Catalysed by ethanolamine ammonia-lyase large subunit: eutB (plu2970); ethanolamine ammonia-lyase small subunit: eutC (plu2971); ethanolamine utilization protein EutA: eutA (plu2969).
- sn-Glycero-3-phosphoethanolamine => Ethanolamine + sn-Glycerol 3-phosphate. sn-Glycero-3-phosphoethanolamine + H2O <=> Ethanolamine + sn-Glycerol 3-phosphate (R01470, EC 3.1.4.46). Catalysed by glycerophosphoryl diester phosphodiesterase: glpQ.
- 2-Acyl-sn-glycero-3-phosphoethanolamine => Phosphatidylethanolamine. Acyl-[acyl-carrier protein] + 2-Acyl-sn-glycero-3-phosphoethanolamine <=> Acyl-carrier protein + Phosphatidylethanolamine (R04864, EC 2.3.1.40). Catalysed by acyl-[acyl-carrier-protein]-phospholipid O-acyltransferase / long-chain-fatty-acid--[acyl-carrier-protein] ligase: aas (plu1246).
- CDP-diacylglycerol => Phosphatidylglycerophosphate. CDP-diacylglycerol + sn-Glycerol 3-phosphate <=> CMP + Phosphatidylglycerophosphate (R01801, EC 2.7.8.5). Catalysed by CDP-diacylglycerol---glycerol-3-phosphate 3-phosphatidyltransferase: pgsA (plu2026).
- Phosphatidylglycerophosphate => Phosphatidylglycerol. Phosphatidylglycerophosphate + H2O <=> Phosphatidylglycerol + Orthophosphate (R02029, EC 3.1.3.27). Catalysed by phosphatidylglycerophosphatase A: pgpA (plu3895).
- Phosphatidylglycerol => Cardiolipin. 2 Phosphatidylglycerol <=> Cardiolipin + Glycerol (R07390, EC 2.7.8.-). Catalysed by cardiolipin synthase A/B: cls (plu2487).

[Other genes on the map]
- pldB (plu4619): Lysophospholipase L2 (Lecithinase B) [K01048; EC 3.1.1.5]

[Modules complete in this genome]
- Phosphatidylethanolamine (PE) biosynthesis, PA => PS => PE (M00093)
